MapMan bin: Secondary metabolism > terpenoids > mevalonate pathway
Species: Cenchrus purpureus
Database: MapMan bin assignment (PLAZA 5.0)
Identifier: 9.1.1
Parent bin: Secondary metabolism > terpenoids
Child terms with annotated genes: Secondary metabolism > terpenoids > mevalonate pathway > acetyl-CoA C-acyltransferase (7); Secondary metabolism > terpenoids > mevalonate pathway > 3-hydroxy-3-methylglutaryl-CoA synthase (5); Secondary metabolism > terpenoids > mevalonate pathway > 3-hydroxy-3-methylglutaryl-CoA reductase (6); Secondary metabolism > terpenoids > mevalonate pathway > mevalonate kinase (5); Secondary metabolism > terpenoids > mevalonate pathway > phosphomevalonate kinase (2); Secondary metabolism > terpenoids > mevalonate pathway > mevalonate diphosphate decarboxylase (3); Secondary metabolism > terpenoids > mevalonate pathway > isopentenyl diphosphate isomerase (5)

Secondary metabolism > terpenoids > mevalonate pathway > acetyl-CoA C-acyltransferase (7):
- GWHGAORA005210
- GWHGAORA031697
- GWHGAORA033286
- GWHGAORA040320
- GWHGAORA040373
- GWHGAORA041698
- GWHGAORA044714

Secondary metabolism > terpenoids > mevalonate pathway > 3-hydroxy-3-methylglutaryl-CoA synthase (5):
GWHGAORA007509, GWHGAORA025983, GWHGAORA026016, GWHGAORA048297, GWHGAORA054183

Secondary metabolism > terpenoids > mevalonate pathway > 3-hydroxy-3-methylglutaryl-CoA reductase (6):
- GWHGAORA008355
- GWHGAORA025018
- GWHGAORA048120
- GWHGAORA060456
- GWHGAORA060469
- GWHGAORA064150

Secondary metabolism > terpenoids > mevalonate pathway > mevalonate kinase (5):
GWHGAORA002677 GWHGAORA006626 GWHGAORA037627 GWHGAORA049155 GWHGAORA049164

Secondary metabolism > terpenoids > mevalonate pathway > phosphomevalonate kinase (2):
- GWHGAORA026959
- GWHGAORA055321

Secondary metabolism > terpenoids > mevalonate pathway > mevalonate diphosphate decarboxylase (3):
GWHGAORA014571 GWHGAORA025609 GWHGAORA061108

Secondary metabolism > terpenoids > mevalonate pathway > isopentenyl diphosphate isomerase (5):
- GWHGAORA002980
- GWHGAORA006725
- GWHGAORA006734
- GWHGAORA037945
- GWHGAORA049053
